D-alanine biosynthesis in Agrococcus jejuensis

Class: Amino-acid biosynthesis. Proteins placed by automatic annotation (unreviewed entries).

Sub-pathway: D-alanine from L-alanine
Step 1 of 1: alanine racemase (EC 5.1.1.1). Genes: SAMN04489720_0188 (A0A1G7ZZR9)
  L-alanine = D-alanine [RHEA:20249]
